# Piscinibacter gummiphilus NS21

Carbohydrate-active enzymes of this genome, by CAZy family (locus or protein name [GenBank protein]).
Taxonomy ID: 946333
Lineage: cellular organisms; Bacteria; Pseudomonadati; Pseudomonadota; Betaproteobacteria; Burkholderiales; Sphaerotilaceae; Piscinibacter
Glycoside Hydrolases (GH) in 56 proteins; GlycosylTransferases (GT) in 44 proteins; Polysaccharide Lyases (PL) in 4 proteins; Carbohydrate Esterases (CE) in 3 proteins; Carbohydrate-Binding Modules (CBM) in 18 proteins

GH1
  A4W93_14585 [ARN21021.1]
  A4W93_08745 [ARN19997.1]
  A4W93_06545 [ARN19601.1]
  A4W93_14355 [ARN20981.1]
GH2
  A4W93_20965 [ARN22172.1]
GH3
  A4W93_23665 [ARN22667.1]
  A4W93_04230 [ARN19184.1]
  A4W93_04095 [ARN23716.1]
  A4W93_23305 [ARN22602.1]
GH5
  A4W93_17310 [ARN23933.1]
GH6
  A4W93_17315 [ARN21512.1]
GH13
  A4W93_04195 [ARN19178.1]
  A4W93_20370 [ARN22063.1]
  A4W93_04280 [ARN19190.1]
  A4W93_04055 [ARN19156.1]
  A4W93_04250 [ARN23725.1]
GH13+CBM20+CBM20
  A4W93_22155 [ARN22391.1]
GH15
  A4W93_25085 [ARN22922.1]
GH16
  A4W93_16665 [ARN21399.1]
  A4W93_23225 [ARN22586.1]
GH19
  A4W93_20940 [ARN22167.1]
GH23
  A4W93_19765 [ARN21954.1]
  A4W93_03035 [ARN18973.1]
  A4W93_12205 [ARN23856.1]
  A4W93_28630 [ARN23541.1]
  A4W93_25260 [ARN24051.1]
  A4W93_24420 [ARN22801.1]
  A4W93_13245 [ARN20784.1]
GH23+CBM50
  A4W93_16070 [ARN21293.1]
GH33
  A4W93_19960 [ARN21988.1]
GH43
  A4W93_26705 [ARN23206.1]
  A4W93_06555 [ARN19603.1]
GH43+CBM91
  A4W93_22115 [ARN22383.1]
GH57
  A4W93_05175 [ARN19350.1]
GH65
  A4W93_27175 [ARN23290.1]
GH73
  A4W93_15925 [ARN21267.1]
  A4W93_17770 [ARN21596.1]
GH78
  A4W93_06435 [ARN19580.1]
  A4W93_06430 [ARN19579.1]
GH102
  A4W93_12405 [ARN20630.1]
  A4W93_02410 [ARN18863.1]
GH103
  A4W93_09710 [ARN20163.1]
GH128
  A4W93_03565 [ARN23710.1]
GH186
  A4W93_18775 [ARN23956.1]
  A4W93_25575 [ARN24058.1]
GHnc
  A4W93_25330 [ARN22966.1]
  A4W93_11175 [ARN23839.1]
  A4W93_28430 [ARN23506.1]
GT1
  A4W93_24200 [ARN22761.1]
GT2
  A4W93_15780 [ARN21239.1]
  A4W93_21320 [ARN22233.1]
  A4W93_23535 [ARN22644.1]
  A4W93_23215 [ARN22584.1]
  A4W93_11335 [ARN20442.1]
  A4W93_11325 [ARN20440.1]
  A4W93_23210 [ARN22583.1]
  A4W93_23235 [ARN22588.1]
  A4W93_25835 [ARN23056.1]
GT4
  A4W93_21270 [ARN22224.1]
  A4W93_23255 [ARN22592.1]
  A4W93_23565 [ARN22650.1]
  A4W93_02390 [ARN18859.1]
  A4W93_23230 [ARN22587.1]
  A4W93_23510 (fragment) [ARN22639.1]
  A4W93_19540 [ARN21917.1]
  A4W93_23570 [ARN22651.1]
  A4W93_21300 [ARN22230.1]
  A4W93_21260 [ARN22222.1]
  A4W93_23170 [ARN22575.1]
GT8
  A4W93_11300 [ARN20435.1]
GT9
  A4W93_28270 [ARN23481.1]
  A4W93_11885 [ARN20537.1]
GT19
  A4W93_13040 [ARN20745.1]
GT20
  A4W93_25090 [ARN22923.1]
GT28
  A4W93_06210 [ARN19538.1]
GT30
  A4W93_11890 [ARN23852.1]
GT41
  A4W93_15750 [ARN21233.1]
  A4W93_11495 [ARN23846.1]
  A4W93_17885 [ARN21613.1]
GT51
  A4W93_05720 [ARN19448.1]
  A4W93_16890 [ARN21440.1]
  A4W93_01220 [ARN18648.1]
  A4W93_24040 [ARN22732.1]
  A4W93_14460 [ARN20999.1]
  A4W93_27360 [ARN23325.1]
GT84+GH189+GH94
  A4W93_18055 [ARN21644.1]
GT104
  A4W93_16560 [ARN21378.1]
GT119
  A4W93_06205 [ARN19537.1]
  A4W93_01115 [ARN18629.1]
GT121
  A4W93_21310 [ARN22231.1]
GTnc
  A4W93_23525 [ARN22642.1]
  A4W93_11515 [ARN20470.1]
PL1
  A4W93_15815 [ARN21246.1]
PL3
  A4W93_27435 [ARN23337.1]
PL10
  A4W93_27210 [ARN23297.1]
PL26
  A4W93_21265 [ARN22223.1]
CE4
  A4W93_22005 [ARN22362.1]
CE8
  A4W93_01415 [ARN18683.1]
CE11
  A4W93_06240 [ARN23757.1]
CBM12+CBM5+GH18
  A4W93_24280 [ARN22776.1]
CBM21+CBM21
  A4W93_04460 [ARN19223.1]
CBM25+CBM25+GH13
  A4W93_16905 [ARN21443.1]
CBM25+GH13
  A4W93_07980 [ARN23783.1]
CBM32
  A4W93_07120 [ARN23771.1]
CBM41
  A4W93_04255 [ARN19186.1]
  A4W93_07970 [ARN19855.1]
CBM48+GH13
  A4W93_04125 [ARN23719.1]
CBM50
  A4W93_28640 [ARN23543.1]
  A4W93_16315 [ARN23916.1]
  A4W93_02800 [ARN23696.1]
CBM56+GH55
  A4W93_19985 [ARN23978.1]
CBM56+GH64
  A4W93_24275 [ARN22775.1]
CBM108
  A4W93_00990 [ARN18604.1]